One subsystem of phaeogem Aureococcus anophagefferens, a genome-scale metabolic model of Aureococcus anophagefferens: 5 reactions and 13 genes.

1. tetrahydrofolylpolyglutamate synthase
   a tetrahydrofolate + L-glutamate + ATP → a tetrahydrofolate + ADP + phosphate  (cytosol)
   Genes: (EGB02173 and EGB08302) or (EGB02328) or (EGB12235) or (EGB06717)

2. Formate:tetrahydrofolate ligase (ADP-forming)
   a tetrahydrofolate + ATP + formate → an N10-formyltetrahydrofolate + ADP + phosphate  (cytosol)
   Genes: (EGB02135 and EGB02523) or (EGB06604 and EGB02135 and EGB02523) or (EGB06524) or (EGB06604)

3. tetrahydrofolylpolyglutamate synthase
   an N10-formyltetrahydrofolate + L-glutamate + ATP → an N10-formyltetrahydrofolate + ADP + phosphate  (cytosol)
   Genes: (EGB02173 and EGB08302) or (EGB02328) or (EGB12235) or (EGB06717)

4. 5,10-Methylenetetrahydrofolate:glycine hydroxymethyltransferase
   L-serine + a tetrahydrofolate ⇌ glycine + a 5,10-methylenetetrahydrofolate + H2O  (cytosol)
   Genes: (EGB11573) or (EGB08672 and EGB10234) or (EGB12266)

5. tetrahydrofolylpolyglutamate synthase
   a 5,10-methylenetetrahydrofolate + L-glutamate + ATP → a 5,10-methylenetetrahydrofolate + ADP + phosphate  (cytosol)
   Genes: (EGB02173 and EGB08302) or (EGB02328) or (EGB12235) or (EGB06717)

Genes: EGB02173, EGB08302, EGB02328, EGB12235, EGB06717, EGB02135, EGB02523, EGB06604, EGB06524, EGB11573, EGB08672, EGB10234, EGB12266

Subsystem: folate polyglutamylation